Organism: Malus domestica
Source: MapMan bin assignment (PLAZA 5.0)

Genes assigned to this bin (76):
MD04G1208600, MD09G1240700, MD11G1217700, MD08G1190400, MD08G1190600, MD00G1171600, MD13G1260900, MD17G1233600, MD16G1216300, MD15G1228600, MD16G1263000, MD06G1035800, MD13G1165000, MD17G1037800, MD09G1172100, MD13G1212600, MD00G1071800, MD11G1068600, MD07G1010800, MD15G1192900, MD01G1051600, MD07G1091500, MD15G1317400, MD07G1128400, MD14G1041600,
MD01G1155300, MD01G1036900, MD17G1154800, MD15G1316800, MD05G1199400, MD13G1089200, MD11G1307700, MD14G1132500, MD07G1290600, MD02G1113400, MD02G1058700, MD10G1085100, MD14G1203800, MD02G1239200, MD02G1123800, MD02G1223200, MD12G1222600, MD04G1174300, MD15G1007400, MD09G1036200, MD04G1125800, MD06G1111300, MD15G1214000, MD16G1089400, MD14G1184200,
MD15G1193000, MD12G1078800, MD15G1377900, MD06G1005400, MD03G1200700, MD15G1237800, MD07G1077600, MD02G1058600, MD06G1036300, MD06G1127400, MD14G1097100, MD12G1187900, MD02G1247900, MD07G1148900, MD15G1377700, MD01G1167200, MD13G1236900, MD03G1064500, MD02G1311700, MD14G1142700, MD10G1185600, MD12G1103100, MD16G1164700, MD11G1114600, MD07G1068500,
MD07G1233300

MapMan bin: Protein homeostasis > ubiquitin-proteasome system > ubiquitin-fold protein conjugation > ubiquitin conjugation (ubiquitylation) > ubiquitin-ligase E3 activities > RING-domain E3 ligase activities > RING-H2-class ligase activities > ATL-subclass ligase
Identifier: 19.2.2.1.4.3.3.1
Parent bin: Protein homeostasis > ubiquitin-proteasome system > ubiquitin-fold protein conjugation > ubiquitin conjugation (ubiquitylation) > ubiquitin-ligase E3 activities > RING-domain E3 ligase activities > RING-H2-class ligase activities
